A KEGG organism pathway
Organism: Mycolicibacterium chubuense (Prokaryotes > Bacteria > Actinomycetota > Mycolicibacterium)
The steps and any description are KEGG's general ones. This genome's genes are matched to them by orthology.

[Genes]
- Mycch_4227: 5,10-methenyltetrahydrofolate synthetase [K01934; EC 6.3.3.2]
- Mycch_2082: dihydrofolate reductase [K00287; EC 1.5.1.3]
- Mycch_4068: glycine/serine hydroxymethyltransferase [K00600; EC 2.1.2.1]
- Mycch_2081: thymidylate synthase [K00560; EC 2.1.1.45]
- Mycch_3127: methionine synthase (B12-dependent) [K00548; EC 2.1.1.13]

Name of this pathway: Folate transport and metabolism - Mycolicibacterium chubuense
KEGG pathway mcb04981
Class: Organismal Systems > Digestive system
